Organism: Corynebacterium vitaeruminis DSM 20294. Proteins placed by automatic annotation (unreviewed entries).

Member. Genes: B843_05510 (W5XZY1)
  C-terminal L-cysteinyl-[HypE protein] + carbamoyl phosphate + ATP + H2O = C-terminal S-carboxamide-L-cysteinyl-[HypE protein] + AMP + phosphate + diphosphate + H(+) [RHEA:55636]

Pathway: [NiFe] hydrogenase maturation (protein modification) in Corynebacterium vitaeruminis DSM 20294.
